Organism: Falsihalocynthiibacter arcticus PAMC 20958, genome GCF_000812665.2 (Alphaproteobacteria); 2 of 4 orthologous groups of one pathway present.

- FhaC, Two-partner (type Vb) secretion system  protein, HlyB/FhaC/ShlB/HecB family (COG2831): RC74_RS11800 (WP_039001109.1, 225 aa), RC74_RS13455 (WP_236939932.1, 571 aa)
- TamB, Autotransporter translocation and assembly protein TamB (COG2911): RC74_RS00090 (WP_156477388.1, 605 aa), RC74_RS00095 (WP_062628094.1, 534 aa)
Not found in this genome: Hia (COG5295), EstA (COG5571)

Pathway or system: Type V secretion system.
